Pentose phosphate pathway in Dulcicalothrix desertica PCC 7102

Class: Carbohydrate degradation. Proteins placed by automatic annotation (unreviewed entries).

Sub-pathway: D-ribose 5-phosphate from D-ribulose 5-phosphate (non-oxidative stage)
Step 1 of 1: ribose-5-phosphate isomerase (EC 5.3.1.6). Genes: rpiA (DSM106972_043060, A0A433VFA4)
  aldehydo-D-ribose 5-phosphate = D-ribulose 5-phosphate [RHEA:14657]

Sub-pathway: D-glyceraldehyde 3-phosphate and beta-D-fructose 6-phosphate from D-ribose 5-phosphate and D-xylulose 5-phosphate (non-oxidative stage)
Step 2 of 3: transaldolase (EC 2.2.1.2). Genes: tal (DSM106972_033710, A0A3S1CFA3), tal (DSM106972_027720, A0A433VKE4)
  D-sedoheptulose 7-phosphate + D-glyceraldehyde 3-phosphate = D-erythrose 4-phosphate + beta-D-fructose 6-phosphate [RHEA:17053]

Sub-pathway: D-ribulose 5-phosphate from D-glucose 6-phosphate (oxidative stage)
Step 1 of 3: glucose-6-phosphate dehydrogenase (NADP(+)) (EC 1.1.1.49); glucose-6-phosphate dehydrogenase [NAD(P)(+)] (EC 1.1.1.363). Genes: zwf (DSM106972_027730, A0A433VKA3)
  D-glucose 6-phosphate + NADP(+) = 6-phospho-D-glucono-1,5-lactone + NADPH + H(+) [RHEA:15841]
Step 2 of 3: 6-phosphogluconolactonase (EC 3.1.1.31). Genes: pgl (DSM106972_060310, A0A3S1IUD3)
  6-phospho-D-glucono-1,5-lactone + H2O = 6-phospho-D-gluconate + H(+) [RHEA:12556]
Step 3 of 3: phosphogluconate dehydrogenase (NADP(+)-dependent, decarboxylating) (EC 1.1.1.44). Genes: DSM106972_013520 (A0A3S1DDU6)
  6-phospho-D-gluconate + NADP(+) = D-ribulose 5-phosphate + CO2 + NADPH [RHEA:10116]
